# Prion disease - Myotis davidii (David's myotis)
KEGG pathway myd05020
Organism: Myotis davidii (David's myotis) (Eukaryotes > Animals > Mammals > Chiroptera)
Projected from a reference pathway through KEGG orthologs, so not all of it need apply to this organism.
Class: Human Diseases > Neurodegenerative disease

Prion diseases, also termed transmissible spongiform encephalopathies (TSEs), are a group of fatal neurodegenerative diseases that affect humans and a number of other animal species. The etiology of these diseases is thought to be associated with the conversion of a normal protein, PrPC, into an infectious, pathogenic form, PrPSc. The conversion is induced by prion infections (for example, variant Creutzfeldt-Jakob disease (vCJD), iatrogenic CJD, Kuru), mutations (familial CJD, Gerstmann-Straussler-Scheinker syndrome, fatal familial insomnia (FFI)) or unknown factors (sporadic CJD (sCJD)), and is thought to occur after PrPC has reached the plasma membrane or is re-internalized for degradation. The PrPSc form shows greater protease resistance than PrPC and accumulates in affected individuals, often in the form of extracellular plaques. Pathways that may lead to neuronal death comprise oxidative stress, regulated activation of complement, ubiquitin-proteasome and endosomal-lysosomal systems, synaptic alterations and dendritic atrophy, corticosteroid response, and endoplasmic reticulum stress. In addition, the conformational transition could lead to the lost of a beneficial activity of the natively folded protein, PrPC.

Interactions and regulation (reference wiring, genes placed by orthology)
Key: -> activation, -| inhibition, => induced expression, =| repressed expression, --- binding, -+- dissociation, ..> indirect effect, -/- lost interaction, ... state change.
PRNP ... PRNP
PRNP --- NCAM1/NCAM2; LAMC1
PRNP -> STIP1; FYN
PRNP -> SOD1 (indirect effect)
PRNP -| BAX (indirect effect)
STIP1 -> 3',5'-Cyclic AMP
3',5'-Cyclic AMP -> PRKACA/PRKACB/102759840 [PKA]
PRNP --- HSPA5
EIF2S1 -> ATF4
ATF4 => DDIT3
Calcium cation -> PPP3CC group (PPP3CC, PPP3CB, PPP3CA, PPP3R2, PPP3R1)
PPP3CC group -> BAD (dephosphorylation)
PRNP -| HSPA5
PRNP -> RYR1/RYR2/RYR3; ITPR1/ITPR3 (indirect effect)
102773959 [CASP12] -> CASP3
PRNP -| CACNA1B group (CACNA1B, CACNA1C, CACNA1D, CACNA1F, CACNA1S)
PRNP -| the complex of PSMA6 group (PSMA6, PSMA2, PSMA4, PSMA8, PSMA7, PSMA5, PSMA1, PSMA3, PSMB6, PSMB7, PSMB3, PSMB2, PSMB5, PSMB1, PSMB4) + PSMC2 group (PSMC2, PSMC1, PSMC4, PSMC6, PSMC3, PSMC5, PSMD2, PSMD1, PSMD3, PSMD9, PSMD12, PSMD11, PSMD6, PSMD7, PSMD13, PSMD4, PSMD14, PSMD8, ADRM1, SEM1, 102757448 [PSMD9], 102763465 [PSMD4], 102757859 [RPN13])
APAF1 -> CASP9
CASP9 -> CASP3
102752458 [CYC] group (102752458 [CYC], 102759877 [CYC], 102771029 [CYC], 102774832 [CYC]) -> CASP9
PRNP ... PRNP
PRNP ... PRNP
PRNP -> NOTCH1 (indirect effect)
PRNP -> CAV1/CAV2/CAV3
CAV1/CAV2/CAV3 -> FYN
FYN -> PIK3CA group (PIK3CA, PIK3CB, PIK3CD, PIK3R1, PIK3R3, PIK3R2)
PIK3CA group -> PRKCD
PRKCD -> the complex of CYBB + 102760442 [CYBA] + NCF1 + NCF2 + RAC1/RAC2 + NCF4
the complex of CYBB + 102760442 [CYBA] + NCF1 + NCF2 + RAC1/RAC2 + NCF4 -> MAPK1/MAPK3
the complex of CYBB + 102760442 [CYBA] + NCF1 + NCF2 + RAC1/RAC2 + NCF4 -> Hydrogen peroxide/Superoxide
MAPK1/MAPK3 -> CREB1 group (CREB1, ATF2, ATF4, CREB3, CREB3L3, CREB3L1, CREB3L4, CREB3L2, CREB5, ATF6B)
CREB1 group => EGR1
EGR1 => CCL5
PRNP -> GSK3B; CSNK2A1/CSNK2A2/CSNK2B
CSNK2A1/CSNK2A2/CSNK2B -| KIF5B group (KIF5B, KIF5A, KIF5C, KLC3, KLC4, KLC1, KLC2) (phosphorylation)
GSK3B -| KIF5B group (phosphorylation)

Genes
SDHA (102766070): succinate dehydrogenase complex flavoprotein subunit A [K00234; EC 1.3.5.1]
SDHB (102752857): succinate dehydrogenase complex iron sulfur subunit B [K00235; EC 1.3.5.1]
102771621: succinate dehydrogenase (ubiquinone) iron-sulfur subunit [K00235; EC 1.3.5.1]
SDHC (102753591): succinate dehydrogenase complex subunit C [K00236]
SDHD (102763784): succinate dehydrogenase complex subunit D [K00237]
102769800: ubiquinol-cytochrome c reductase iron-sulfur subunit [K00411; EC 7.1.1.8]
CYTB (22203925): cytochrome b [K00412]
102760882: ubiquinol-cytochrome c reductase cytochrome c1 subunit [K00413]
102762753: ubiquinol-cytochrome c reductase core subunit 1 [K00414]
102762680: ubiquinol-cytochrome c reductase core subunit 2 [K00415]
102768121: ubiquinol-cytochrome c reductase subunit 6 [K00416]
102756708: ubiquinol-cytochrome c reductase subunit 7 [K00417]
102773139: ubiquinol-cytochrome c reductase subunit 8 [K00418]
102771720: ubiquinol-cytochrome c reductase subunit 9 [K00419]
102771249: ubiquinol-cytochrome c reductase subunit 10 [K00420]
PIK3CA (102758951): phosphatidylinositol-4,5-bisphosphate 3-kinase catalytic subunit alpha [K00922; EC 2.7.1.153]
PIK3CB (102764343): phosphatidylinositol-4,5-bisphosphate 3-kinase catalytic subunit beta [K00922; EC 2.7.1.153]
PIK3CD (102766356): phosphatidylinositol-4,5-bisphosphate 3-kinase catalytic subunit delta [K00922; EC 2.7.1.153]
APAF1 (102773861): apoptotic peptidase activating factor 1 [K02084]
ATP8 (22203918): ATP synthase F0 subunit 8 [K02125]
ATP6 (22203919): ATP synthase F0 subunit 6 [K02126]
ATP5PB (102773153): ATP synthase, H+ transporting, mitochondrial Fo complex subunit B1 [K02127]
102753314: F-type H+-transporting ATPase subunit c [K02128]
ATP5MC1 (102755889): ATP synthase, H+ transporting, mitochondrial Fo complex subunit C1 (subunit 9) [K02128]
ATP5MC3 (102761101): ATP synthase, H+ transporting, mitochondrial Fo complex subunit C3 (subunit 9) [K02128]
ATP5MC2 (102766307): ATP synthase, H+ transporting, mitochondrial Fo complex subunit C2 (subunit 9) [K02128]
ATP5PF (102775413): ATP synthase, H+ transporting, mitochondrial Fo complex subunit F6 [K02131]
ATP5F1A (102753580): ATP synthase, H+ transporting, mitochondrial F1 complex, alpha subunit 1, cardiac muscle [K02132]
102763666: F-type H+-transporting ATPase subunit alpha [K02132]
102762460: F-type H+-transporting ATPase subunit beta [K02133; EC 7.1.2.2]
ATP5F1B (102769185): ATP synthase, H+ transporting, mitochondrial F1 complex, beta polypeptide [K02133; EC 7.1.2.2]
102758219: F-type H+-transporting ATPase subunit delta [K02134]
102766824: F-type H+-transporting ATPase subunit delta [K02134]
102767111: F-type H+-transporting ATPase subunit delta [K02134]
ATP5F1E (102768540): ATP synthase, H+ transporting, mitochondrial F1 complex, epsilon subunit [K02135]
102775234: F-type H+-transporting ATPase subunit epsilon [K02135]
ATP5F1C (102766001): ATP synthase, H+ transporting, mitochondrial F1 complex, gamma polypeptide 1 [K02136]
ATP5PO (102770419): ATP synthase, H+ transporting, mitochondrial F1 complex, O subunit [K02137]
ATP5PD (102772272): ATP synthase, H+ transporting, mitochondrial Fo complex subunit D [K02138]
BAD (102771665): BCL2 associated agonist of cell death [K02158]
BAX (102761803): BCL2 associated X, apoptosis regulator [K02159]
CASP3 (102760961): caspase 3 [K02187; EC 3.4.22.56]
102771221: cytochrome c oxidase subunit 1 [K02256; EC 7.1.1.9]
COX1 (22203924): cytochrome c oxidase subunit I [K02256; EC 7.1.1.9]
COX2 (22203917): cytochrome c oxidase subunit II [K02261]
COX3 (22203920): cytochrome c oxidase subunit III [K02262]
102753514: cytochrome c oxidase subunit 4 [K02263]
102766630: cytochrome c oxidase subunit 4 [K02263]
102759134: cytochrome c oxidase subunit 5a [K02264]
102775072: cytochrome c oxidase subunit 5a [K02264]
102767813: cytochrome c oxidase subunit 5b [K02265]
102771275: cytochrome c oxidase subunit 6a [K02266]
102754707: cytochrome c oxidase subunit 6b [K02267]
102755379: cytochrome c oxidase subunit 6b [K02267]
102766597: cytochrome c oxidase subunit 6b [K02267]
102774839: cytochrome c oxidase subunit 6b [K02267]
102761581: cytochrome c oxidase subunit 6c [K02268]
102766586: cytochrome c oxidase subunit 6c [K02268]
102768725: cytochrome c oxidase subunit 6c [K02268]
COX7A2L (102764718): cytochrome c oxidase subunit 7a [K02270]
102765830: cytochrome c oxidase subunit 7a [K02270]
102767032: cytochrome c oxidase subunit 7a [K02270]
102769655: cytochrome c oxidase subunit 7b [K02271]
102770550: cytochrome c oxidase subunit 7b [K02271]
102761840: cytochrome c oxidase subunit 7c [K02272]
NOTCH1 (102759072): notch 1 [K02599]
PIK3R1 (102753036): phosphoinositide-3-kinase regulatory subunit 1 [K02649]
PIK3R3 (102760468): phosphoinositide-3-kinase regulatory subunit 3 [K02649]
PIK3R2 (102763670): phosphoinositide-3-kinase regulatory subunit 2 [K02649]
PSMA1 (102762580): proteasome subunit alpha 1 [K02725; EC 3.4.25.1]
PSMA2 (102772927): proteasome subunit alpha 2 [K02726; EC 3.4.25.1]
PSMA3 (102759600): proteasome subunit alpha 3 [K02727; EC 3.4.25.1]
PSMA4 (102758474): proteasome subunit alpha 4 [K02728; EC 3.4.25.1]
PSMA5 (102764728): proteasome subunit alpha 5 [K02729; EC 3.4.25.1]
PSMA6 (102763674): proteasome subunit alpha 6 [K02730; EC 3.4.25.1]
PSMA8 (102771250): proteasome subunit alpha 8 [K02731; EC 3.4.25.1]
PSMA7 (102775358): proteasome subunit alpha 7 [K02731; EC 3.4.25.1]
PSMB1 (102755231): proteasome subunit beta 1 [K02732; EC 3.4.25.1]
PSMB2 (102770933): proteasome subunit beta 2 [K02734; EC 3.4.25.1]
PSMB3 (102765925): proteasome subunit beta 3 [K02735; EC 3.4.25.1]
PSMB4 (102758322): proteasome subunit beta 4 [K02736; EC 3.4.25.1]
PSMB5 (102752342): proteasome subunit beta 5 [K02737; EC 3.4.25.1]
PSMB6 (102760378): proteasome subunit beta 6 [K02738; EC 3.4.25.1]
PSMB7 (102769533): proteasome subunit beta 7 [K02739; EC 3.4.25.1]
PSMD2 (102767250): proteasome 26S subunit, non-ATPase 2 [K03028]
102763465: 26S proteasome regulatory subunit N10 [K03029]
PSMD4 (107181822): proteasome 26S subunit, non-ATPase 4 [K03029]
PSMD14 (102762643): proteasome 26S subunit, non-ATPase 14 [K03030]
PSMD8 (102760917): proteasome 26S subunit, non-ATPase 8 [K03031]
PSMD1 (102762248): proteasome 26S subunit, non-ATPase 1 [K03032]
PSMD3 (102752324): proteasome 26S subunit, non-ATPase 3 [K03033]
PSMD12 (102766887): proteasome 26S subunit, non-ATPase 12 [K03035]
PSMD11 (102775535): proteasome 26S subunit, non-ATPase 11 [K03036]
PSMD6 (102751972): proteasome 26S subunit, non-ATPase 6 [K03037]
PSMD7 (102763588): proteasome 26S subunit, non-ATPase 7 [K03038]
PSMD13 (102763814): proteasome 26S subunit, non-ATPase 13 [K03039]
PSMC2 (102762024): proteasome 26S subunit, ATPase 2 [K03061]
PSMC1 (102755508): proteasome 26S subunit, ATPase 1 [K03062]
PSMC4 (102773354): proteasome 26S subunit, ATPase 4 [K03063]
PSMC6 (102772721): proteasome 26S subunit, ATPase 6 [K03064]
PSMC3 (102769833): proteasome 26S subunit, ATPase 3 [K03065]
PSMC5 (102751479): proteasome 26S subunit, ATPase 5 [K03066]
GSK3B (102751662): glycogen synthase kinase 3 beta [K03083; EC 2.7.11.26]
CSNK2A1 (102758153): casein kinase 2 alpha 1 [K03097; EC 2.7.11.1]
CSNK2A2 (102770316): casein kinase 2 alpha 2 [K03097; EC 2.7.11.1]
CSNK2B (102761716): casein kinase 2 beta [K03115]
TNF (102758774): tumor necrosis factor [K03156]
EIF2S1 (102767480): eukaryotic translation initiation factor 2 subunit alpha [K03237]
HSPA1L (102764580): heat shock 70 kDa protein 1-like [K03283]
102764862: heat shock 70 kDa protein 1-like [K03283]
102772438: heat shock cognate 71 kDa protein-like [K03283]
HSPA8 (102774775): heat shock protein family A (Hsp70) member 8 [K03283]
ND1 (22203923): NADH dehydrogenase subunit 1 [K03878; EC 7.1.1.2]
ND2 (22203929): NADH dehydrogenase subunit 2 [K03879; EC 7.1.1.2]
ND3 (22203921): NADH dehydrogenase subunit 3 [K03880; EC 7.1.1.2]
ND4 (22203926): NADH dehydrogenase subunit 4 [K03881; EC 7.1.1.2]
ND4L (22203922): NADH dehydrogenase subunit 4L [K03882; EC 7.1.1.2]
ND5 (22203927): NADH dehydrogenase subunit 5 [K03883; EC 7.1.1.2]
ND6 (22203928): NADH dehydrogenase subunit 6 [K03884; EC 7.1.1.2]
NDUFS1 (102751403): NADH:ubiquinone oxidoreductase core subunit S1 [K03934; EC 7.1.1.2]
NDUFS2 (102774289): NADH:ubiquinone oxidoreductase core subunit S2 [K03935; EC 7.1.1.2]
NDUFS3 (102760190): NADH:ubiquinone oxidoreductase core subunit S3 [K03936; EC 7.1.1.2]
NDUFS4 (102760641): NADH:ubiquinone oxidoreductase subunit S4 [K03937]
NDUFS5 (102757032): NADH:ubiquinone oxidoreductase subunit S5 [K03938]
NDUFS6 (102772094): NADH:ubiquinone oxidoreductase subunit S6 [K03939]
NDUFS7 (102765313): NADH:ubiquinone oxidoreductase core subunit S7 [K03940; EC 7.1.1.2]
NDUFS8 (102763244): NADH:ubiquinone oxidoreductase core subunit S8 [K03941; EC 7.1.1.2]
NDUFV1 (102764280): NADH:ubiquinone oxidoreductase core subunit V1 [K03942; EC 7.1.1.2]
NDUFV2 (102763208): NADH:ubiquinone oxidoreductase core subunit V2 [K03943; EC 7.1.1.2]
NDUFV3 (102771385): NADH:ubiquinone oxidoreductase subunit V3 [K03944]
NDUFA1 (102754499): NADH:ubiquinone oxidoreductase subunit A1 [K03945]
NDUFA2 (102773943): NADH:ubiquinone oxidoreductase subunit A2 [K03946]
NDUFA3 (102762155): NADH:ubiquinone oxidoreductase subunit A3 [K03947]
102766991: NADH dehydrogenase (ubiquinone) 1 alpha subcomplex subunit 3 [K03947]
102754417: NADH dehydrogenase (ubiquinone) 1 alpha subcomplex subunit 4 [K03948]
COXFA4L2 (102768407): NDUFA4, mitochondrial complex associated like 2 [K03948]
COXFA4 (102771906): NDUFA4, mitochondrial complex associated [K03948]
NDUFA5 (102758455): NADH:ubiquinone oxidoreductase subunit A5 [K03949]
NDUFA6 (102770736): NADH:ubiquinone oxidoreductase subunit A6 [K03950]
NDUFA7 (102767488): NADH:ubiquinone oxidoreductase subunit A7 [K03951]
NDUFA8 (102753267): NADH:ubiquinone oxidoreductase subunit A8 [K03952]
NDUFA9 (102753722): NADH:ubiquinone oxidoreductase subunit A9 [K03953]
NDUFA10 (102761017): NADH:ubiquinone oxidoreductase subunit A10 [K03954]
NDUFAB1 (102751649): NADH:ubiquinone oxidoreductase subunit AB1 [K03955]
NDUFA11 (102773996): NADH:ubiquinone oxidoreductase subunit A11 [K03956]
NDUFB1 (102751928): NADH:ubiquinone oxidoreductase subunit B1 [K03957]
NDUFB2 (102760710): NADH:ubiquinone oxidoreductase subunit B2 [K03958]
NDUFB3 (102764986): NADH:ubiquinone oxidoreductase subunit B3 [K03959]
NDUFB4 (102775195): NADH:ubiquinone oxidoreductase subunit B4 [K03960]
NDUFB5 (102757348): NADH:ubiquinone oxidoreductase subunit B5 [K03961]
NDUFB6 (102761184): NADH:ubiquinone oxidoreductase subunit B6 [K03962]
NDUFB7 (102752110): NADH:ubiquinone oxidoreductase subunit B7 [K03963]
NDUFB8 (102758613): NADH:ubiquinone oxidoreductase subunit B8 [K03964]
NDUFB9 (102770207): NADH:ubiquinone oxidoreductase subunit B9 [K03965]
NDUFB10 (102772100): NADH:ubiquinone oxidoreductase subunit B10 [K03966]
NDUFC1 (102759593): NADH:ubiquinone oxidoreductase subunit C1 [K03967]
102762646: NADH dehydrogenase (ubiquinone) 1 subunit C1 [K03967]
NDUFC2 (102758211): NADH:ubiquinone oxidoreductase subunit C2 [K03968]
C1QA (102757592): complement C1q A chain [K03986]
C1QB (102756834): complement C1q B chain [K03987]
C1QC (102757117): complement C1q C chain [K03988]
C5 (102774153): complement C5 [K03994]
C6 (102760692): complement C6 [K03995]
C7 (102760401): complement C7 [K03996]
C8A (102775450): complement C8 alpha chain [K03997]
C8B (102751821): complement C8 beta chain [K03998]
C8G (102772929): complement C8 gamma chain [K03999]
C9 (102765594): complement C9 [K04000]
102759840: cGMP-dependent protein kinase 1 [K04345; EC 2.7.11.11]
PRKACA (102772218): protein kinase cAMP-activated catalytic subunit alpha [K04345; EC 2.7.11.11]
PRKACB (102773780): protein kinase cAMP-activated catalytic subunit beta [K04345; EC 2.7.11.11]
PPP3CC (102753757): protein phosphatase 3 catalytic subunit gamma [K04348; EC 3.1.3.16]
PPP3CB (102754623): protein phosphatase 3 catalytic subunit beta [K04348; EC 3.1.3.16]
PPP3CA (102755500): protein phosphatase 3 catalytic subunit alpha [K04348; EC 3.1.3.16]
MAPK1 (102769037): mitogen-activated protein kinase 1 [K04371; EC 2.7.11.24]
MAPK3 (102775211): mitogen-activated protein kinase 3 [K04371; EC 2.7.11.24]
ATF4 (102763654): activating transcription factor 4 [K04374]
IL1A (102770100): interleukin 1 alpha [K04383]
RAC1 (102759477): ras-related C3 botulinum toxin substrate 1 (rho family, small GTP binding protein Rac1) [K04392]
CASP9 (102759481): caspase 9 [K04399; EC 3.4.22.62]
MAPK8 (102764416): mitogen-activated protein kinase 8 [K04440; EC 2.7.11.24]
MAPK9 (102772062): mitogen-activated protein kinase 9 [K04440; EC 2.7.11.24]
102775351: mitogen-activated protein kinase 10 [K04440; EC 2.7.11.24]
MAPK14 (102755728): mitogen-activated protein kinase 14 [K04441; EC 2.7.11.24]
MAPK13 (102756012): mitogen-activated protein kinase 13 [K04441; EC 2.7.11.24]
MAPK12 (102770021): mitogen-activated protein kinase 12 [K04441; EC 2.7.11.24]
MAPK11 (102770309): mitogen-activated protein kinase 11 [K04441; EC 2.7.11.24]
ATF2 (102761389): activating transcription factor 2 [K04450]
DDIT3 (102764039): DNA damage inducible transcript 3 [K04452]
IL1B (102769803): interleukin 1 beta [K04519]
SOD1 (102754184): superoxide dismutase 1 [K04565; EC 1.15.1.1]
102773959: caspase 12 [K04741; EC 3.4.22.-]
CACNA1B (102756826): calcium voltage-gated channel subunit alpha1 B [K04849]
CACNA1C (102753812): calcium voltage-gated channel subunit alpha1 C [K04850]
CACNA1D (102761441): calcium voltage-gated channel subunit alpha1 D [K04851]
CACNA1F (102771414): calcium voltage-gated channel subunit alpha1 F [K04853]
CACNA1S (102760374): calcium voltage-gated channel subunit alpha1 S [K04857]
ITPR1 (102755292): inositol 1,4,5-trisphosphate receptor type 1 [K04958]
ITPR3 (102764661): inositol 1,4,5-trisphosphate receptor type 3 [K04960]
RYR1 (102763591): ryanodine receptor 1 [K04961]
RYR2 (102765493): ryanodine receptor 2 [K04962]
RYR3 (102764809): ryanodine receptor 3 [K04963]
GRIN1 (102751770): glutamate ionotropic receptor NMDA type subunit 1 [K05208]
GRIN2A (102771313): glutamate ionotropic receptor NMDA type subunit 2A [K05209]
GRIN2B (102759239): glutamate ionotropic receptor NMDA type subunit 2B [K05210]
GRIN2C (102775005): glutamate ionotropic receptor NMDA type subunit 2C [K05211]
GRIN2D (102765234): glutamate ionotropic receptor NMDA type subunit 2D [K05212]
GRIN3A (102760999): glutamate ionotropic receptor NMDA type subunit 3A [K05213]
GRIN3B (102757712): glutamate ionotropic receptor NMDA type subunit 3B [K05214]
IL6 (102760336): interleukin 6 [K05405]
PRNP (102769375): prion protein [K05634]
LAMC1 (102757457): laminin subunit gamma 1 [K05635]
FYN (102751410): FYN proto-oncogene, Src family tyrosine kinase [K05703; EC 2.7.10.2]
VDAC1 (102758773): voltage dependent anion channel 1 [K05862]
102751515: ADP/ATP translocase 2 [K05863]
SLC25A5 (102756290): solute carrier family 25 member 5 [K05863]
SLC25A31 (102761396): solute carrier family 25 member 31 [K05863]
102765845: ADP/ATP translocase 3-like [K05863]
102766843: ADP/ATP translocase 3 [K05863]
102768741: ADP/ATP translocase 2-like [K05863]
SLC25A4 (102774608): solute carrier family 25 member 4 [K05863]
CREB1 (102754892): cAMP responsive element binding protein 1 [K05870]
PRKCD (102760591): protein kinase C delta [K06068; EC 2.7.11.13]
PPP3R2 (102760712): protein phosphatase 3 regulatory subunit B, beta [K06268]
PPP3R1 (102774846): protein phosphatase 3 regulatory subunit B, alpha [K06268]
CAV1 (102756043): caveolin 1 [K06278]
NCAM1 (102755886): neural cell adhesion molecule 1 [K06491]
NCAM2 (102772263): neural cell adhesion molecule 2 [K06491]
102757859: 26S proteasome regulatory subunit N13 [K06691]
ADRM1 (102766550): adhesion regulating molecule 1 [K06691]
102757448: 26S proteasome regulatory subunit N4 [K06693]
PSMD9 (102772987): proteasome 26S subunit, non-ATPase 9 [K06693]
TUBA8 (102752405): tubulin alpha 8 [K07374]
102759782: tubulin alpha [K07374]
TUBA1A (102760877): tubulin alpha-1A chain [K07374]
102761228: tubulin alpha [K07374]
102763160: tubulin alpha [K07374]
TUBA4A (102765971): tubulin alpha 4a [K07374]
102766253: tubulin alpha [K07374]
102769688: tubulin alpha [K07374]
TUBAL3 (102773855): tubulin alpha like 3 [K07374]
TUBB4B (102754038): tubulin beta 4B class IVb [K07375]
TUBB6 (102758655): tubulin beta 6 class V [K07375]
TUBB (102766016): tubulin beta class I [K07375]
TUBB3 (102766119): tubulin beta 3 class III [K07375]
102767782: tubulin beta [K07375]
TUBB1 (102768253): tubulin beta 1 class VI [K07375]
TUBB4A (102768532): tubulin beta 4A class IVa [K07375]
102771257: tubulin beta [K07375]
RAC2 (102768116): ras-related C3 botulinum toxin substrate 2 (rho family, small GTP binding protein Rac2) [K07860]
102760442: cytochrome b-245 light chain [K08009]
NCF2 (102755499): neutrophil cytosolic factor 2 [K08010]
NCF1 (102756232): neutrophil cytosolic factor 1 [K08011]
NCF4 (102768704): neutrophil cytosolic factor 4 [K08012]
102752458: cytochrome c [K08738]
102759877: cytochrome c [K08738]
102771029: cytochrome c [K08738]
102774832: cytochrome c [K08738]
CREB5 (102769297): cAMP responsive element binding protein 5 [K09047]
CREB3 (102762431): cAMP responsive element binding protein 3 [K09048]
CREB3L3 (102764297): cAMP responsive element binding protein 3 like 3 [K09048]
CREB3L1 (102768092): cAMP responsive element binding protein 3 like 1 [K09048]
CREB3L4 (102772259): cAMP responsive element binding protein 3 like 4 [K09048]
CREB3L2 (102773515): cAMP responsive element binding protein 3 like 2 [K09048]
ATF6B (102767346): activating transcription factor 6 beta [K09049]
EGR1 (102759696): early growth response 1 [K09203]
HSPA5 (102764844): heat shock protein family A (Hsp70) member 5 [K09490; EC 5.6.1.10]
STIP1 (102775368): stress-induced-phosphoprotein 1 [K09553]
PPIF (102762771): peptidylprolyl isomerase F [K09565; EC 5.2.1.8]
KIF5B (102754863): kinesin family member 5B [K10396; EC 5.6.1.3]
KIF5A (102762036): kinesin family member 5A [K10396; EC 5.6.1.3]
KIF5C (102772041): kinesin family member 5C [K10396; EC 5.6.1.3]
KLC3 (102757318): kinesin light chain 3 [K10407]
KLC4 (102763571): kinesin light chain 4 [K10407]
KLC1 (102765131): kinesin light chain 1 [K10407]
KLC2 (102768379): kinesin light chain 2 [K10407]
SEM1 (102775014): SEM1, 26S proteasome complex subunit [K10881]
NDUFB11 (102753621): NADH:ubiquinone oxidoreductase subunit B11 [K11351]
NDUFA12 (102770928): NADH:ubiquinone oxidoreductase subunit A12 [K11352]
NDUFA13 (102761295): NADH:ubiquinone oxidoreductase subunit A13 [K11353]
CCL5 (102765937): C-C motif chemokine ligand 5 [K12499]
CAV2 (102756981): caveolin 2 [K12958]
CAV3 (102754131): caveolin 3 [K12959]
VDAC2 (102751339): voltage dependent anion channel 2 [K15040]
VDAC3 (102772876): voltage dependent anion channel 3 [K15041]
MCU (102769306): mitochondrial calcium uniporter [K20858]
CYBB (102764112): cytochrome b-245 heavy chain [K21421; EC 1.-.-.-]
